eciYali (ecModels, model): Reactions with no subsystem (part 9 of 9)
Organism: Yarrowia lipolytica CLIB122
1820 reactions and 781 genes.

1673. quinolinate transport (reversible) (y002036_REV)
   quinolinate [mitochondrion] → quinolinate [cytoplasm]
   Note: Modeling reaction required for intercellular transport, gene unknown

1674. reduced thioredoxin transport (y002037)
   TRX1 [cytoplasm] → TRX1 [peroxisome]
   Note: Modeling reaction required for intercellular transport, gene unknown

1675. reduced thioredoxin transport (reversible) (y002037_REV)
   TRX1 [peroxisome] → TRX1 [cytoplasm]
   Note: Modeling reaction required for intercellular transport, gene unknown

1676. squalene transport (y002053)
   squalene [cytoplasm] → squalene [endoplasmic reticulum]
   Note: Modeling reaction required for intercellular transport, gene unknown

1677. squalene transport (reversible) (y002053_REV)
   squalene [endoplasmic reticulum] → squalene [cytoplasm]
   Note: Modeling reaction required for intercellular transport, gene unknown

1678. squalene-2,3-epoxide transport (y002054)
   (S)-2,3-epoxysqualene [endoplasmic reticulum] → (S)-2,3-epoxysqualene [cytoplasm]
   Note: Modeling reaction required for intercellular transport, gene unknown

1679. squalene-2,3-epoxide transport (reversible) (y002054_REV)
   (S)-2,3-epoxysqualene [cytoplasm] → (S)-2,3-epoxysqualene [endoplasmic reticulum]
   Note: Modeling reaction required for intercellular transport, gene unknown

1680. tetracosanoyl-CoA transport (y002063)
   tetracosanoyl-CoA [cytoplasm] → tetracosanoyl-CoA [endoplasmic reticulum]
   Note: Modeling reaction required for intercellular transport, gene unknown

1681. tetracosanoyl-CoA transport (reversible) (y002063_REV)
   tetracosanoyl-CoA [endoplasmic reticulum] → tetracosanoyl-CoA [cytoplasm]
   Note: Modeling reaction required for intercellular transport, gene unknown

1682. tetracosanoyl-CoA transport, cytoplasm-ER membrane (y003523)
   tetracosanoyl-CoA [cytoplasm] → tetracosanoyl-CoA [endoplasmic reticulum membrane]
   Note: Modeling reaction required for intercellular transport, gene unknown

1683. fatty-acid--CoA ligase (lignoceric acid), ER membrane (reversible) (y002214_REV)
   tetracosanoyl-CoA + AMP + diphosphate → CoA + ATP + lignoceric acid  (endoplasmic reticulum membrane)
   Genes: YALI0E16016g
   Note: Reaction included due to orthology and bidirectional BLAST with S. cerevisiae gene, added by getModelFromHomology

1684. fatty-acid--CoA ligase (lignoceric acid), ER membrane (y002214)
   CoA + ATP + lignoceric acid → tetracosanoyl-CoA + AMP + diphosphate  (endoplasmic reticulum membrane)
   Genes: YALI0E16016g
   Note: Reaction included due to orthology and bidirectional BLAST with S. cerevisiae gene, added by getModelFromHomology

1685. tetracosanoyl-CoA transport, cytoplasm-ER membrane (reversible) (y003523_REV)
   tetracosanoyl-CoA [endoplasmic reticulum membrane] → tetracosanoyl-CoA [cytoplasm]
   Note: Modeling reaction required for intercellular transport, gene unknown

1686. tetracosanoyl-CoA transport, lipid particle-cytoplasm (reversible) (y003599_REV)
   tetracosanoyl-CoA [cytoplasm] → tetracosanoyl-CoA [lipid particle]
   Note: Modeling reaction required for intercellular transport, gene unknown

1687. tetracosanoyl-CoA transport, lipid particle-cytoplasm (y003599)
   tetracosanoyl-CoA [lipid particle] → tetracosanoyl-CoA [cytoplasm]
   Note: Modeling reaction required for intercellular transport, gene unknown

1688. tetracosanoyl-CoA transport, cell envelope-cytoplasm (reversible) (y003614_REV)
   tetracosanoyl-CoA [cytoplasm] → tetracosanoyl-CoA [cell envelope]
   Note: Modeling reaction required for intercellular transport, gene unknown

1689. tetracosanoyl-CoA transport, cell envelope-cytoplasm (y003614)
   tetracosanoyl-CoA [cell envelope] → tetracosanoyl-CoA [cytoplasm]
   Note: Modeling reaction required for intercellular transport, gene unknown

1690. fatty-acid--CoA ligase (lignoceric acid), lipid particle (reversible) (y002217_REV)
   diphosphate + AMP + tetracosanoyl-CoA → CoA + ATP + lignoceric acid  (lipid particle)
   Genes: YALI0E16016g
   Note: Reaction included due to orthology and bidirectional BLAST with S. cerevisiae gene, added by getModelFromHomology

1691. fatty-acid--CoA ligase (lignoceric acid), lipid particle (y002217)
   CoA + ATP + lignoceric acid → diphosphate + AMP + tetracosanoyl-CoA  (lipid particle)
   Genes: YALI0E16016g
   Note: Reaction included due to orthology and bidirectional BLAST with S. cerevisiae gene, added by getModelFromHomology

1692. lignoceric acid transport, ER membrane-lipid particle (reversible) (y003683_REV)
   lignoceric acid [lipid particle] → lignoceric acid [endoplasmic reticulum membrane]
   Note: Modeling reaction required for intercellular transport, gene unknown

1693. lignoceric acid transport, ER membrane-lipid particle (y003683)
   lignoceric acid [endoplasmic reticulum membrane] → lignoceric acid [lipid particle]
   Note: Modeling reaction required for intercellular transport, gene unknown

1694. lignoceric acid transport, ER membrane-ER (y003937)
   lignoceric acid [endoplasmic reticulum membrane] → lignoceric acid [endoplasmic reticulum]
   Note: Modeling reaction required for intercellular transport, gene unknown

1695. lignoceric acid transport, ER membrane-ER (reversible) (y003937_REV)
   lignoceric acid [endoplasmic reticulum] → lignoceric acid [endoplasmic reticulum membrane]
   Note: Modeling reaction required for intercellular transport, gene unknown

1696. lignoceric acid transport, cell envelope-ER membrane (reversible) (y003901_REV)
   lignoceric acid [endoplasmic reticulum membrane] → lignoceric acid [cell envelope]
   Note: Modeling reaction required for intercellular transport, gene unknown

1697. lignoceric acid transport, cell envelope-ER membrane (y003901)
   lignoceric acid [cell envelope] → lignoceric acid [endoplasmic reticulum membrane]
   Note: Modeling reaction required for intercellular transport, gene unknown

1698. trehalose transporter (y002079)
   H+ [cytoplasm] + trehalose [cytoplasm] → H+ [extracellular] + trehalose [extracellular]
   Genes: YALI0A14212g or YALI0B00396g
   Note: Reaction included due to orthology with S. cerevisiae gene, added by getModelFromHomology

1699. trehalose transporter (reversible) (y002079_REV)
   H+ [extracellular] + trehalose [extracellular] → H+ [cytoplasm] + trehalose [cytoplasm]
   Genes: YALI0A14212g or YALI0B00396g
   Note: Reaction included due to orthology with S. cerevisiae gene, added by getModelFromHomology

1700. trehalose vacuolar transport (y002080)
   trehalose [cytoplasm] → trehalose [vacuole]
   Note: Modeling reaction required for intercellular transport, gene unknown

1701. trehalose vacuolar transport (reversible) (y002080_REV)
   trehalose [vacuole] → trehalose [cytoplasm]
   Note: Modeling reaction required for intercellular transport, gene unknown

1702. tryptophol transport (y002084)
   tryptophol [cytoplasm] → tryptophol [extracellular]
   Note: Modeling reaction required for intercellular transport, gene unknown

1703. tryptophol transport (reversible) (y002084_REV)
   tryptophol [extracellular] → tryptophol [cytoplasm]
   Note: Modeling reaction required for intercellular transport, gene unknown

1704. tryptophol transport (y002085)
   tryptophol [cytoplasm] → tryptophol [mitochondrion]
   Note: Modeling reaction required for intercellular transport, gene unknown

1705. tryptophol transport (reversible) (y002085_REV)
   tryptophol [mitochondrion] → tryptophol [cytoplasm]
   Note: Modeling reaction required for intercellular transport, gene unknown

1706. xanthine transport (y002101)
   9H-xanthine [extracellular] → 9H-xanthine [cytoplasm]
   Note: Modeling reaction required for intercellular transport, gene unknown

1707. xanthine transport (reversible) (y002101_REV)
   9H-xanthine [cytoplasm] → 9H-xanthine [extracellular]
   Note: Modeling reaction required for intercellular transport, gene unknown

1708. xylitol transport (y002105)
   xylitol [extracellular] → xylitol [cytoplasm]
   Note: Modeling reaction required for intercellular transport, gene unknown

1709. xylitol transport (reversible) (y002105_REV)
   xylitol [cytoplasm] → xylitol [extracellular]
   Note: Modeling reaction required for intercellular transport, gene unknown

1710. 14-demethyllanosterol transport (y002136)
   14-demethyllanosterol [extracellular] → 14-demethyllanosterol [cytoplasm]
   Note: Modeling reaction required for intercellular transport, gene unknown

1711. 14-demethyllanosterol transport (reversible) (y002136_REV)
   14-demethyllanosterol [cytoplasm] → 14-demethyllanosterol [extracellular]
   Note: Modeling reaction required for intercellular transport, gene unknown

1712. 3-hydroxyacyl-thioester dehydratase (trans-but-2-enoyl-ACP) (y002148), EC 4.2.1.-
   3-hydroxybutanoyl-ACP → H2O + trans-but-2-enoyl-ACP  (mitochondrion)
   Genes: YALI0A19096g
   Note: Reaction included due to orthology with S. cerevisiae gene, added by getModelFromHomology

1713. 3-hydroxyacyl-thioester dehydratase (trans-but-2-enoyl-ACP) (reversible) (y002148_REV), EC 4.2.1.-
   H2O + trans-but-2-enoyl-ACP → 3-hydroxybutanoyl-ACP  (mitochondrion)
   Genes: YALI0A19096g
   Note: Reaction included due to orthology with S. cerevisiae gene, added by getModelFromHomology

1714. 3-hydroxyacyl-thioester dehydratase (trans-hex-2-enoyl-ACP) (y002149), EC 4.2.1.-
   3-hydroxyhexanoyl-ACP → H2O + trans-hex-2-enoyl-ACP  (mitochondrion)
   Genes: YALI0A19096g
   Note: Reaction included due to orthology with S. cerevisiae gene, added by getModelFromHomology

1715. 3-hydroxyacyl-thioester dehydratase (trans-hex-2-enoyl-ACP) (reversible) (y002149_REV), EC 4.2.1.-
   H2O + trans-hex-2-enoyl-ACP → 3-hydroxyhexanoyl-ACP  (mitochondrion)
   Genes: YALI0A19096g
   Note: Reaction included due to orthology with S. cerevisiae gene, added by getModelFromHomology

1716. 3-hydroxyacyl-thioester dehydratase (trans-oct-2-enoyl-ACP) (y002150), EC 4.2.1.-
   3-hydroxyoctanoyl-ACP → H2O + trans-oct-2-enoyl-ACP  (mitochondrion)
   Genes: YALI0A19096g
   Note: Reaction included due to orthology with S. cerevisiae gene, added by getModelFromHomology

1717. 3-hydroxyacyl-thioester dehydratase (trans-oct-2-enoyl-ACP) (reversible) (y002150_REV), EC 4.2.1.-
   H2O + trans-oct-2-enoyl-ACP → 3-hydroxyoctanoyl-ACP  (mitochondrion)
   Genes: YALI0A19096g
   Note: Reaction included due to orthology with S. cerevisiae gene, added by getModelFromHomology

1718. butyrate (n-C4:0) transport (y002190)
   butyrate [extracellular] → butyrate [cytoplasm]
   Note: Modeling reaction required for intercellular transport, gene unknown

1719. butyrate (n-C4:0) transport, cytoplasm-peroxisome (y002229)
   butyrate [cytoplasm] → butyrate [peroxisome]
   Note: Modeling reaction required for intercellular transport, gene unknown

1720. butyrate (n-C4:0) transport, cytoplasm-peroxisome (reversible) (y002229_REV)
   butyrate [peroxisome] → butyrate [cytoplasm]
   Note: Modeling reaction required for intercellular transport, gene unknown

1721. butyrate (n-C4:0) transport (reversible) (y002190_REV)
   butyrate [cytoplasm] → butyrate [extracellular]
   Note: Modeling reaction required for intercellular transport, gene unknown

1722. hexanoate (n-C6:0) transport (y002191)
   hexanoate [extracellular] → hexanoate [cytoplasm]
   Note: Modeling reaction required for intercellular transport, gene unknown

1723. hexanoate (n-C6:0) transport, cytoplasm-peroxisome (y002230)
   hexanoate [cytoplasm] → hexanoate [peroxisome]
   Note: Modeling reaction required for intercellular transport, gene unknown

1724. hexanoate (n-C6:0) transport, cytoplasm-peroxisome (reversible) (y002230_REV)
   hexanoate [peroxisome] → hexanoate [cytoplasm]
   Note: Modeling reaction required for intercellular transport, gene unknown

1725. hexanoate (n-C6:0) transport (reversible) (y002191_REV)
   hexanoate [cytoplasm] → hexanoate [extracellular]
   Note: Modeling reaction required for intercellular transport, gene unknown

1726. fatty-acid--CoA ligase (behenate), ER membrane (y002213)
   CoA + ATP + behenate → docosanoyl-CoA + AMP + diphosphate  (endoplasmic reticulum membrane)
   Genes: YALI0E16016g
   Note: Reaction included due to orthology and bidirectional BLAST with S. cerevisiae gene, added by getModelFromHomology

1727. fatty-acid--CoA ligase (behenate), ER membrane (reversible) (y002213_REV)
   docosanoyl-CoA + AMP + diphosphate → CoA + ATP + behenate  (endoplasmic reticulum membrane)
   Genes: YALI0E16016g
   Note: Reaction included due to orthology and bidirectional BLAST with S. cerevisiae gene, added by getModelFromHomology

1728. docosanoyl-CoA transport, cytoplasm-ER membrane (reversible) (y003522_REV)
   docosanoyl-CoA [endoplasmic reticulum membrane] → docosanoyl-CoA [cytoplasm]
   Note: Modeling reaction required for intercellular transport, gene unknown

1729. docosanoyl-CoA transport, cytoplasm-ER membrane (y003522)
   docosanoyl-CoA [cytoplasm] → docosanoyl-CoA [endoplasmic reticulum membrane]
   Note: Modeling reaction required for intercellular transport, gene unknown

1730. docosanoyl-CoA transport, lipid particle-cytoplasm (reversible) (y003598_REV)
   docosanoyl-CoA [cytoplasm] → docosanoyl-CoA [lipid particle]
   Note: Modeling reaction required for intercellular transport, gene unknown

1731. docosanoyl-CoA transport, lipid particle-cytoplasm (y003598)
   docosanoyl-CoA [lipid particle] → docosanoyl-CoA [cytoplasm]
   Note: Modeling reaction required for intercellular transport, gene unknown

1732. docosanoyl-CoA transport, cell envelope-cytoplasm (reversible) (y003613_REV)
   docosanoyl-CoA [cytoplasm] → docosanoyl-CoA [cell envelope]
   Note: Modeling reaction required for intercellular transport, gene unknown

1733. docosanoyl-CoA transport, cell envelope-cytoplasm (y003613)
   docosanoyl-CoA [cell envelope] → docosanoyl-CoA [cytoplasm]
   Note: Modeling reaction required for intercellular transport, gene unknown

1734. fatty-acid--CoA ligase (behenate), lipid particle (reversible) (y002216_REV)
   diphosphate + AMP + docosanoyl-CoA → CoA + ATP + behenate  (lipid particle)
   Genes: YALI0E16016g
   Note: Reaction included due to orthology and bidirectional BLAST with S. cerevisiae gene, added by getModelFromHomology

1735. fatty-acid--CoA ligase (behenate), lipid particle (y002216)
   CoA + ATP + behenate → diphosphate + AMP + docosanoyl-CoA  (lipid particle)
   Genes: YALI0E16016g
   Note: Reaction included due to orthology and bidirectional BLAST with S. cerevisiae gene, added by getModelFromHomology

1736. malonyl-CoA transport, cytoplasm-ER membrane (y003514)
   malonyl-CoA [cytoplasm] → malonyl-CoA [endoplasmic reticulum membrane]
   Note: Modeling reaction required for intercellular transport, gene unknown

1737. malonyl-CoA transport, cytoplasm-ER membrane (reversible) (y003514_REV)
   malonyl-CoA [endoplasmic reticulum membrane] → malonyl-CoA [cytoplasm]
   Note: Modeling reaction required for intercellular transport, gene unknown

1738. lauroyl-CoA transport, cytoplasm-ER membrane (y003515)
   lauroyl-CoA [cytoplasm] → lauroyl-CoA [endoplasmic reticulum membrane]
   Note: Modeling reaction required for intercellular transport, gene unknown

1739. lauroyl-CoA transport, cytoplasm-ER membrane (reversible) (y003515_REV)
   lauroyl-CoA [endoplasmic reticulum membrane] → lauroyl-CoA [cytoplasm]
   Note: Modeling reaction required for intercellular transport, gene unknown

1740. lauroyl-CoA transport, cytoplasm-lipid particle (y003575)
   lauroyl-CoA [cytoplasm] → lauroyl-CoA [lipid particle]
   Note: Modeling reaction required for intercellular transport, gene unknown

1741. lauroyl-CoA transport, cytoplasm-lipid particle (reversible) (y003575_REV)
   lauroyl-CoA [lipid particle] → lauroyl-CoA [cytoplasm]
   Note: Modeling reaction required for intercellular transport, gene unknown

1742. myristoyl-CoA transport, cytoplasm-ER membrane (y003516)
   myristoyl-CoA [cytoplasm] → myristoyl-CoA [endoplasmic reticulum membrane]
   Note: Modeling reaction required for intercellular transport, gene unknown

1743. myristoyl-CoA transport, cytoplasm-ER membrane (reversible) (y003516_REV)
   myristoyl-CoA [endoplasmic reticulum membrane] → myristoyl-CoA [cytoplasm]
   Note: Modeling reaction required for intercellular transport, gene unknown

1744. myristoyl-CoA transport, cytoplasm-lipid particle (y003576)
   myristoyl-CoA [cytoplasm] → myristoyl-CoA [lipid particle]
   Note: Modeling reaction required for intercellular transport, gene unknown

1745. myristoyl-CoA transport, cytoplasm-lipid particle (reversible) (y003576_REV)
   myristoyl-CoA [lipid particle] → myristoyl-CoA [cytoplasm]
   Note: Modeling reaction required for intercellular transport, gene unknown

1746. palmitoleoyl-CoA transport, cytoplasm-ER membrane (y003518)
   palmitoleoyl-CoA [cytoplasm] → palmitoleoyl-CoA [endoplasmic reticulum membrane]
   Note: Modeling reaction required for intercellular transport, gene unknown

1747. palmitoleoyl-CoA transport, cytoplasm-ER membrane (reversible) (y003518_REV)
   palmitoleoyl-CoA [endoplasmic reticulum membrane] → palmitoleoyl-CoA [cytoplasm]
   Note: Modeling reaction required for intercellular transport, gene unknown

1748. palmitoleoyl-CoA transport, cytoplasm-lipid particle (y003578)
   palmitoleoyl-CoA [cytoplasm] → palmitoleoyl-CoA [lipid particle]
   Note: Modeling reaction required for intercellular transport, gene unknown

1749. palmitoleoyl-CoA transport, cytoplasm-lipid particle (reversible) (y003578_REV)
   palmitoleoyl-CoA [lipid particle] → palmitoleoyl-CoA [cytoplasm]
   Note: Modeling reaction required for intercellular transport, gene unknown

1750. palmitoleoyl-CoA transport, cytoplasm-mitochondrial membrane (y003670)
   palmitoleoyl-CoA [cytoplasm] → palmitoleoyl-CoA [mitochondrial membrane]
   Note: Modeling reaction required for intercellular transport, gene unknown

1751. palmitoleoyl-CoA transport, cytoplasm-mitochondrial membrane (reversible) (y003670_REV)
   palmitoleoyl-CoA [mitochondrial membrane] → palmitoleoyl-CoA [cytoplasm]
   Note: Modeling reaction required for intercellular transport, gene unknown

1752. stearoyl-CoA transport, cytoplasm-ER membrane (y003519)
   stearoyl-CoA [cytoplasm] → stearoyl-CoA [endoplasmic reticulum membrane]
   Note: Modeling reaction required for intercellular transport, gene unknown

1753. stearoyl-CoA transport, cytoplasm-ER membrane (reversible) (y003519_REV)
   stearoyl-CoA [endoplasmic reticulum membrane] → stearoyl-CoA [cytoplasm]
   Note: Modeling reaction required for intercellular transport, gene unknown

1754. stearoyl-CoA transport, cytoplasm-lipid particle (y003579)
   stearoyl-CoA [cytoplasm] → stearoyl-CoA [lipid particle]
   Note: Modeling reaction required for intercellular transport, gene unknown

1755. stearoyl-CoA transport, cytoplasm-lipid particle (reversible) (y003579_REV)
   stearoyl-CoA [lipid particle] → stearoyl-CoA [cytoplasm]
   Note: Modeling reaction required for intercellular transport, gene unknown

1756. oleoyl-CoA transport, cytoplasm-ER membrane (y003520)
   oleoyl-CoA [cytoplasm] → oleoyl-CoA [endoplasmic reticulum membrane]
   Note: Modeling reaction required for intercellular transport, gene unknown

1757. oleoyl-CoA transport, cytoplasm-ER membrane (reversible) (y003520_REV)
   oleoyl-CoA [endoplasmic reticulum membrane] → oleoyl-CoA [cytoplasm]
   Note: Modeling reaction required for intercellular transport, gene unknown

1758. oleoyl-CoA transport, cytoplasm-lipid particle (y003580)
   oleoyl-CoA [cytoplasm] → oleoyl-CoA [lipid particle]
   Note: Modeling reaction required for intercellular transport, gene unknown

1759. oleoyl-CoA transport, cytoplasm-lipid particle (reversible) (y003580_REV)
   oleoyl-CoA [lipid particle] → oleoyl-CoA [cytoplasm]
   Note: Modeling reaction required for intercellular transport, gene unknown

1760. oleoyl-CoA transport, cytoplasm-mitochondrial membrane (y003671)
   oleoyl-CoA [cytoplasm] → oleoyl-CoA [mitochondrial membrane]
   Note: Modeling reaction required for intercellular transport, gene unknown

1761. oleoyl-CoA transport, cytoplasm-mitochondrial membrane (reversible) (y003671_REV)
   oleoyl-CoA [mitochondrial membrane] → oleoyl-CoA [cytoplasm]
   Note: Modeling reaction required for intercellular transport, gene unknown

1762. icosanoyl-CoA transport, cytoplasm-ER membrane (y003521)
   icosanoyl-CoA [cytoplasm] → icosanoyl-CoA [endoplasmic reticulum membrane]
   Note: Modeling reaction required for intercellular transport, gene unknown

1763. icosanoyl-CoA transport, cytoplasm-ER membrane (reversible) (y003521_REV)
   icosanoyl-CoA [endoplasmic reticulum membrane] → icosanoyl-CoA [cytoplasm]
   Note: Modeling reaction required for intercellular transport, gene unknown

1764. icosanoyl-CoA transport, cell envelope-cytoplasm (reversible) (y003612_REV)
   icosanoyl-CoA [cytoplasm] → icosanoyl-CoA [cell envelope]
   Note: Modeling reaction required for intercellular transport, gene unknown

1765. icosanoyl-CoA transport, cell envelope-cytoplasm (y003612)
   icosanoyl-CoA [cell envelope] → icosanoyl-CoA [cytoplasm]
   Note: Modeling reaction required for intercellular transport, gene unknown

1766. CTP transport, cytoplasm-ER membrane (y003538)
   CTP [cytoplasm] → CTP [endoplasmic reticulum membrane]
   Note: Modeling reaction required for intercellular transport, gene unknown

1767. CTP transport, cytoplasm-ER membrane (reversible) (y003538_REV)
   CTP [endoplasmic reticulum membrane] → CTP [cytoplasm]
   Note: Modeling reaction required for intercellular transport, gene unknown

1768. CDP-ethanolamine transport, cytoplasm-ER membrane (y003541)
   CDP-ethanolamine [cytoplasm] → CDP-ethanolamine [endoplasmic reticulum membrane]
   Note: Modeling reaction required for intercellular transport, gene unknown

1769. CDP-ethanolamine transport, cytoplasm-ER membrane (reversible) (y003541_REV)
   CDP-ethanolamine [endoplasmic reticulum membrane] → CDP-ethanolamine [cytoplasm]
   Note: Modeling reaction required for intercellular transport, gene unknown

1770. CDP-choline transport, cytoplasm-ER membrane (y003542)
   CDP-choline [cytoplasm] → CDP-choline [endoplasmic reticulum membrane]
   Note: Modeling reaction required for intercellular transport, gene unknown

1771. CDP-choline transport, cytoplasm-ER membrane (reversible) (y003542_REV)
   CDP-choline [endoplasmic reticulum membrane] → CDP-choline [cytoplasm]
   Note: Modeling reaction required for intercellular transport, gene unknown

1772. ergosteryl palmitoleate transport, ER membrane-lipid particle (y003721)
   ergosteryl palmitoleate [endoplasmic reticulum membrane] → ergosteryl palmitoleate [lipid particle]
   Note: Modeling reaction required for intercellular transport, gene unknown

1773. ergosteryl palmitoleate transport, ER membrane-lipid particle (reversible) (y003721_REV)
   ergosteryl palmitoleate [lipid particle] → ergosteryl palmitoleate [endoplasmic reticulum membrane]
   Note: Modeling reaction required for intercellular transport, gene unknown

1774. ergosteryl oleate transport, ER membrane-lipid particle (y003722)
   ergosteryl oleate [endoplasmic reticulum membrane] → ergosteryl oleate [lipid particle]
   Note: Modeling reaction required for intercellular transport, gene unknown

1775. ergosteryl oleate transport, ER membrane-lipid particle (reversible) (y003722_REV)
   ergosteryl oleate [lipid particle] → ergosteryl oleate [endoplasmic reticulum membrane]
   Note: Modeling reaction required for intercellular transport, gene unknown

1776. episteryl palmitoleate transport, ER membrane-lipid particle (y003723)
   episteryl palmitoleate [endoplasmic reticulum membrane] → episteryl palmitoleate [lipid particle]
   Note: Modeling reaction required for intercellular transport, gene unknown

1777. episteryl palmitoleate transport, ER membrane-lipid particle (reversible) (y003723_REV)
   episteryl palmitoleate [lipid particle] → episteryl palmitoleate [endoplasmic reticulum membrane]
   Note: Modeling reaction required for intercellular transport, gene unknown

1778. episteryl ester hydrolase (16:1), lipid particle (arm) (arm_y003254)
   H2O + episteryl palmitoleate → pmet_y003254  (lipid particle)
   Genes: YALI0E00528g or YALI0E32035g

1779. episteryl oleate transport, ER membrane-lipid particle (y003724)
   episteryl oleate [endoplasmic reticulum membrane] → episteryl oleate [lipid particle]
   Note: Modeling reaction required for intercellular transport, gene unknown

1780. episteryl oleate transport, ER membrane-lipid particle (reversible) (y003724_REV)
   episteryl oleate [lipid particle] → episteryl oleate [endoplasmic reticulum membrane]
   Note: Modeling reaction required for intercellular transport, gene unknown

1781. episteryl ester hydrolase (18:1), lipid particle (arm) (arm_y003255)
   H2O + episteryl oleate → pmet_y003255  (lipid particle)
   Genes: YALI0E00528g or YALI0E32035g

1782. fecosteryl palmitoleate transport, ER membrane-lipid particle (y003725)
   fecosteryl palmitoleate [endoplasmic reticulum membrane] → fecosteryl palmitoleate [lipid particle]
   Note: Modeling reaction required for intercellular transport, gene unknown

1783. fecosteryl palmitoleate transport, ER membrane-lipid particle (reversible) (y003725_REV)
   fecosteryl palmitoleate [lipid particle] → fecosteryl palmitoleate [endoplasmic reticulum membrane]
   Note: Modeling reaction required for intercellular transport, gene unknown

1784. fecosteryl ester hydrolase (16:1), lipid particle (arm) (arm_y003256)
   H2O + fecosteryl palmitoleate → pmet_y003256  (lipid particle)
   Genes: YALI0E00528g or YALI0E32035g

1785. fecosteryl oleate transport, ER membrane-lipid particle (y003726)
   fecosteryl oleate [endoplasmic reticulum membrane] → fecosteryl oleate [lipid particle]
   Note: Modeling reaction required for intercellular transport, gene unknown

1786. fecosteryl oleate transport, ER membrane-lipid particle (reversible) (y003726_REV)
   fecosteryl oleate [lipid particle] → fecosteryl oleate [endoplasmic reticulum membrane]
   Note: Modeling reaction required for intercellular transport, gene unknown

1787. fecosteryl ester hydrolase (18:1), lipid particle (arm) (arm_y003257)
   H2O + fecosteryl oleate → pmet_y003257  (lipid particle)
   Genes: YALI0E00528g or YALI0E32035g

1788. lanosteryl palmitoleate transport, ER membrane-lipid particle (y003727)
   lanosteryl palmitoleate [endoplasmic reticulum membrane] → lanosteryl palmitoleate [lipid particle]
   Note: Modeling reaction required for intercellular transport, gene unknown

1789. lanosteryl palmitoleate transport, ER membrane-lipid particle (reversible) (y003727_REV)
   lanosteryl palmitoleate [lipid particle] → lanosteryl palmitoleate [endoplasmic reticulum membrane]
   Note: Modeling reaction required for intercellular transport, gene unknown

1790. lanosteryl ester hydrolase (16:1), lipid particle (arm) (arm_y003258)
   H2O + lanosteryl palmitoleate → pmet_y003258  (lipid particle)
   Genes: YALI0E00528g or YALI0E32035g

1791. lanosteryl oleate transport, ER membrane-lipid particle (y003728)
   lanosteryl oleate [endoplasmic reticulum membrane] → lanosteryl oleate [lipid particle]
   Note: Modeling reaction required for intercellular transport, gene unknown

1792. lanosteryl oleate transport, ER membrane-lipid particle (reversible) (y003728_REV)
   lanosteryl oleate [lipid particle] → lanosteryl oleate [endoplasmic reticulum membrane]
   Note: Modeling reaction required for intercellular transport, gene unknown

1793. lanosteryl ester hydrolase (18:1), lipid particle (arm) (arm_y003259)
   H2O + lanosteryl oleate → pmet_y003259  (lipid particle)
   Genes: YALI0E00528g or YALI0E32035g

1794. zymosteryl palmitoleate transport, ER membrane-lipid particle (y003729)
   zymosteryl palmitoleate [endoplasmic reticulum membrane] → zymosteryl palmitoleate [lipid particle]
   Note: Modeling reaction required for intercellular transport, gene unknown

1795. zymosteryl palmitoleate transport, ER membrane-lipid particle (reversible) (y003729_REV)
   zymosteryl palmitoleate [lipid particle] → zymosteryl palmitoleate [endoplasmic reticulum membrane]
   Note: Modeling reaction required for intercellular transport, gene unknown

1796. zymosteryl palmitoleate transport, ER membrane-cell envelope (y003927)
   zymosteryl palmitoleate [endoplasmic reticulum membrane] → zymosteryl palmitoleate [cell envelope]
   Note: Modeling reaction required for intercellular transport, gene unknown

1797. zymosteryl palmitoleate transport, ER membrane-cell envelope (reversible) (y003927_REV)
   zymosteryl palmitoleate [cell envelope] → zymosteryl palmitoleate [endoplasmic reticulum membrane]
   Note: Modeling reaction required for intercellular transport, gene unknown

1798. zymosteryl ester hydrolase (16:1), cell envelope (arm) (arm_y003262)
   H2O + zymosteryl palmitoleate → pmet_y003262  (cell envelope)
   Genes: YALI0E00528g or YALI0E32035g

1799. zymosteryl ester hydrolase (16:1), lipid particle (arm) (arm_y003260)
   H2O + zymosteryl palmitoleate → pmet_y003260  (lipid particle)
   Genes: YALI0E00528g or YALI0E32035g

1800. zymosteryl oleate transport, ER membrane-lipid particle (y003730)
   zymosteryl oleate [endoplasmic reticulum membrane] → zymosteryl oleate [lipid particle]
   Note: Modeling reaction required for intercellular transport, gene unknown

1801. zymosteryl oleate transport, ER membrane-lipid particle (reversible) (y003730_REV)
   zymosteryl oleate [lipid particle] → zymosteryl oleate [endoplasmic reticulum membrane]
   Note: Modeling reaction required for intercellular transport, gene unknown

1802. zymosteryl oleate transport, ER membrane-cell envelope (y003928)
   zymosteryl oleate [endoplasmic reticulum membrane] → zymosteryl oleate [cell envelope]
   Note: Modeling reaction required for intercellular transport, gene unknown

1803. zymosteryl oleate transport, ER membrane-cell envelope (reversible) (y003928_REV)
   zymosteryl oleate [cell envelope] → zymosteryl oleate [endoplasmic reticulum membrane]
   Note: Modeling reaction required for intercellular transport, gene unknown

1804. zymosteryl ester hydrolase (18:1), cell envelope (arm) (arm_y003263)
   H2O + zymosteryl oleate → pmet_y003263  (cell envelope)
   Genes: YALI0E00528g or YALI0E32035g

1805. zymosteryl ester hydrolase (18:1), lipid particle (arm) (arm_y003261)
   H2O + zymosteryl oleate → pmet_y003261  (lipid particle)
   Genes: YALI0E00528g or YALI0E32035g

1806. phosphatidyl-L-serine transport, ER membrane-cytoplasm (y003987)
   phosphatidyl-L-serine [endoplasmic reticulum membrane] → phosphatidyl-L-serine [cytoplasm]
   Note: Modeling reaction required for intercellular transport, gene unknown

1807. phosphatidyl-L-serine transport, ER membrane-cytoplasm (reversible) (y003987_REV)
   phosphatidyl-L-serine [cytoplasm] → phosphatidyl-L-serine [endoplasmic reticulum membrane]
   Note: Modeling reaction required for intercellular transport, gene unknown

1808. phosphatidylcholine transport, ER membrane-cytoplasm (y003996)
   phosphatidylcholine [endoplasmic reticulum membrane] → phosphatidylcholine [cytoplasm]
   Note: Modeling reaction required for intercellular transport, gene unknown

1809. phosphatidylcholine transport, ER membrane-cytoplasm (reversible) (y003996_REV)
   phosphatidylcholine [cytoplasm] → phosphatidylcholine [endoplasmic reticulum membrane]
   Note: Modeling reaction required for intercellular transport, gene unknown

1810. phosphatidylethanolamine transport, ER membrane-cytoplasm (y004005)
   phosphatidylethanolamine [endoplasmic reticulum membrane] → phosphatidylethanolamine [cytoplasm]
   Note: Modeling reaction required for intercellular transport, gene unknown

1811. phosphatidylethanolamine transport, ER membrane-cytoplasm (reversible) (y004005_REV)
   phosphatidylethanolamine [cytoplasm] → phosphatidylethanolamine [endoplasmic reticulum membrane]
   Note: Modeling reaction required for intercellular transport, gene unknown

1812. triglyceride transport, ER membrane-cytoplasm (y004038)
   triglyceride [endoplasmic reticulum membrane] → triglyceride [cytoplasm]
   Note: Modeling reaction required for intercellular transport, gene unknown

1813. triglyceride transport, ER membrane-cytoplasm (reversible) (y004038_REV)
   triglyceride [cytoplasm] → triglyceride [endoplasmic reticulum membrane]
   Note: Modeling reaction required for intercellular transport, gene unknown

1814. lysoPI acyltransferase, ER membrane (y102462), EC 2.3.-.-
   acyl-CoA + sn-2-acyl-1-lysophosphatidylinositol → CoA + 1-phosphatidyl-1D-myo-inositol  (endoplasmic reticulum membrane)
   Genes: YALI0F02937g
   Note: Reaction included due to bidirectional BLAST with S. cerevisiae gene, collapsed lipid metabolism

1815. lysoPI acyltransferase, ER membrane (reversible) (y102462_REV), EC 2.3.-.-
   CoA + 1-phosphatidyl-1D-myo-inositol → acyl-CoA + sn-2-acyl-1-lysophosphatidylinositol  (endoplasmic reticulum membrane)
   Genes: YALI0F02937g
   Note: Reaction included due to bidirectional BLAST with S. cerevisiae gene, collapsed lipid metabolism

1816. 1-acyl-sn-gylcerol-3-phosphate acyltransferase (arm) (arm_y000008)
   acyl-CoA + 1-acyl-sn-glycerol 3-phosphate → pmet_y000008  (endoplasmic reticulum membrane)
   Genes: YALI0E18964g or YALI0F19514g

1817. PA kinase, vacuolar membrane (y103340)
   ATP + phosphatidate → ADP + 1,2-diacylglycerol 3-diphosphate  (vacuolar membrane)
   Note: Collapsed lipid metabolism

1818. PA kinase, vacuolar membrane (reversible) (y103340_REV)
   ADP + 1,2-diacylglycerol 3-diphosphate → ATP + phosphatidate  (vacuolar membrane)
   Note: Collapsed lipid metabolism

1819. fatty-acid--CoA ligase (octadecadienoate), peroxisome (y300012), EC 6.2.1.3
   ATP + CoA + linoleate → AMP + diphosphate + linoleoyl-CoA  (peroxisome)
   Genes: YALI0E16016g
   Note: Manual curation from iYali4

1820. fatty-acid--CoA ligase (octadecadienoate), peroxisome (reversible) (y300012_REV), EC 6.2.1.3
   AMP + diphosphate + linoleoyl-CoA → ATP + CoA + linoleate  (peroxisome)
   Genes: YALI0E16016g
   Note: Manual curation from iYali4